PpGpp biosynthesis in Serratia ficaria

Class: Purine metabolism. Proteins placed by automatic annotation (unreviewed entries).

Sub-pathway: ppGpp from GDP
Step 1 of 1: guanosine-3',5'-bis(diphosphate) 3'-diphosphatase (EC 3.1.7.2). Genes: spoT_2 (SAMEA4384070_04787, A0A240CEW0)
  guanosine 3',5'-bis(diphosphate) + H2O = GDP + diphosphate + H(+) [RHEA:14253]

Sub-pathway: ppGpp from GTP
Step 2 of 2: guanosine-5'-triphosphate,3'-diphosphate diphosphatase (EC 3.6.1.40). Genes: gppA (SAMEA4384070_00122, A0A240AAU3)
  guanosine 3'-diphosphate 5'-triphosphate + H2O = guanosine 3',5'-bis(diphosphate) + phosphate + H(+) [RHEA:13073]
